Organism: Kribbella amoyensis. Proteins placed by automatic annotation (unreviewed entries).

Sub-pathway: FAD from FMN
Step 1 of 1: FAD synthase (EC 2.7.7.2); riboflavin kinase (EC 2.7.1.26). Genes: FB561_4713 (A0A561BXI2)
  FMN + ATP + H(+) = FAD + diphosphate [RHEA:17237]
  riboflavin + ATP = FMN + ADP + H(+) [RHEA:14357]

Pathway: FAD biosynthesis (cofactor biosynthesis) in Kribbella amoyensis.
